# Amino acid metabolism > biosynthesis > glutamate family > glutamate-derived amino acids > proline > alternative pathway > ornithine aminotransferase

Organism: Acer truncatum
Source: MapMan bin assignment (PLAZA 5.0)

Genes assigned to this bin (1):
- Atru.chr10.1167

Identifier: 4.1.1.1.4.2.2
Parent bin: Amino acid metabolism > biosynthesis > glutamate family > glutamate-derived amino acids > proline > alternative pathway
